Lysine degradation in unclassified Oscillospiraceae (metagenomic species pangenome msp_0822)
Subsystem of Gut microbiome atlas model msp_0822, a genome-scale metabolic model of unclassified Oscillospiraceae (metagenomic species pangenome msp_0822). It holds 5 reactions.
The model file names no subsystems; reactions are grouped by the subsystem or pathway that their identifiers have in BiGG, VMH, KEGG or MetaCyc, so a group may be only a fragment of its pathway.

1. L-Lysine 2,3-aminomutase, EC 5.4.3.2
   L-Lysine ⇌ L-beta-Lysine  (cytosol)

2. (3S)-3,6-Diaminohexanoate 5,6-aminomutase, EC 5.4.3.3
   L-beta-Lysine ⇌ (3S,5S)-3,5-Diaminocaproate  (cytosol)

3. Butanoyl-CoA:acetoacetate CoA-transferase, EC 2.8.3.9
   Butyryl-CoA + Acetoacetate ⇌ Butyrate + Acetoacetyl-CoA  (cytosol)

4. L-3-Aminobutyryl-CoA ammonia-lyase, EC 4.3.1.14
   L-3-Aminobutyryl-CoA → NH3 + Crotonyl-CoA  (cytosol)

5. 5,10-Methylenetetrahydrofolate:glycine hydroxymethyltransferase, EC 2.1.2.1, 4.1.2.-
   Glycine + 4-Trimethylammoniobutanal ⇌ 3-Hydroxy-N6,N6,N6-trimethyl-L-lysine  (cytosol)